Pathway: Biosynthesis of unsaturated fatty acids - Mycolicibacterium smegmatis MC2 155
KEGG pathway msg01040
Organism: Mycolicibacterium smegmatis MC2 155 (Prokaryotes > Bacteria > Actinomycetota > Mycolicibacterium)
Genes are placed on KEGG's reference pathway by orthology. The organism may not use every step.
Class: Metabolism > Lipid metabolism

Reactions:
  (6Z,9Z,12Z,15Z,18Z,21Z)-Tetracosahexaenoyl-CoA => (2E,6Z,9Z,12Z,15Z,18Z,21Z)-Tetracosaheptaenoyl-CoA. (6Z,9Z,12Z,15Z,18Z,21Z)-Tetracosahexaenoyl-CoA + Oxygen <=> (2E,6Z,9Z,12Z,15Z,18Z,21Z)-Tetracosaheptaenoyl-CoA + Hydrogen peroxide (R07934, EC 1.3.3.6). Catalysed by acyl-CoA oxidase: MSMEI_4364.
  (6Z,9Z,12Z,15Z,18Z)-Tetracosapentaenoyl-CoA => (2E,6Z,9Z,12Z,15Z,18Z)-Tetracosahexaenoyl-CoA. (6Z,9Z,12Z,15Z,18Z)-Tetracosapentaenoyl-CoA + Oxygen <=> (2E,6Z,9Z,12Z,15Z,18Z)-Tetracosahexaenoyl-CoA + Hydrogen peroxide (R07950, EC 1.3.3.6). Catalysed by acyl-CoA oxidase: MSMEI_4364.
  Palmitoyl-CoA => Hexadecanoic acid. Palmitoyl-CoA + H2O <=> CoA + Hexadecanoic acid (R01274, EC 3.1.2.20). Catalysed by acyl-CoA thioesterase II: MSMEI_2408, tesB2 (MSMEI_2864), tesB-1 (MSMEI_3146), MSMEI_3723.
  Octadecanoyl-[acyl-carrier protein] => Oleoyl-[acyl-carrier protein]. Octadecanoyl-[acyl-carrier protein] + 2 Reduced ferredoxin + Oxygen + 2 H+ <=> Oleoyl-[acyl-carrier protein] + 2 Oxidized ferredoxin + 2 H2O (R03370, EC 1.14.19.2). Catalysed by acyl-[acyl-carrier protein] desaturase: des (MSMEI_5619); acyl-[acyl-carrier protein] desaturase: desA2 (MSMEI_5110).
  Links Stearoyl-CoA and Oleoyl-CoA. Stearoyl-CoA + NADPH + H+ + Oxygen <=> Oleoyl-CoA + NADP+ + 2 H2O (R12048, EC 1.14.19.-). Catalysed by NADPH-dependent stearoyl-CoA 9-desaturase: MSMEI_1177, MSMEI_1703, MSMEI_1846, MSMEI_6653; stearoyl-CoA 9-desaturase NADPH oxidoreductase: MSMEI_1702, MSMEI_1845, MSMEI_6654.
